One subsystem of EMBL GEMs Rhodococcus marinonascens NBRC 14363, a genome-scale metabolic model of Rhodococcus marinonascens NBRC 14363: 5 reactions and 6 genes.
The model file names no subsystems; reactions are grouped by the subsystem or pathway that their identifiers have in BiGG, VMH, KEGG or MetaCyc, so a group may be only a fragment of its pathway.

- L-Glutamine + H2O → L-Glutamate + Ammonium in the cytosol. Glutaminase (EC 6.3.5.5), encoded by WP_072687714.1.
- L-Glutamate + H+ → 4-Aminobutanoate + CO2 in the cytosol. Glutamate Decarboxylase (EC 4.1.1.15), encoded by WP_072687493.1.
- L-Glutamate + H2O + NAD+ → 2-Oxoglutarate + H+ + NADH + Ammonium in the cytosol. Glutamate dehydrogenase  NAD (EC 1.4.1.4), encoded by WP_072687815.1.
- L-Glutamate + H2O + NADP+ ⇌ 2-Oxoglutarate + H+ + NADPH + Ammonium in the cytosol. Glutamate dehydrogenase (NADP) (EC 1.4.1.4), encoded by WP_072690304.1.
- 2-Oxoglutarate + L-Glutamine + H+ + NADPH → 2 L-Glutamate + NADP+ in the cytosol. Glutamate synthase (NADPH) (EC 1.4.1.13), encoded by WP_072690421.1 and WP_072690422.1.

Subsystem: Glutamate metabolism